A KEGG organism pathway
Organism: Austrofundulus limnaeus (annual killifish) (Eukaryotes > Animals > Fishes > other Teleostei)
Derived from the reference map by orthology, which does not show that the pathway is active here.

## Interactions and regulation (reference wiring, genes placed by orthology)
- csnk1e/106537235 [CSNK1E] phosphorylates per2/106522144 [PER2].
- per2/106522144 [PER2] activates the complex of csnk1e/106537235 [CSNK1E] + per2/106522144 [PER2].
- The complex of csnk1e/106537235 [CSNK1E] + per2/106522144 [PER2] changes state to the complex of csnk1e/106537235 [CSNK1E] + per2/106522144 [PER2].
- The complex of csnk1e/106537235 [CSNK1E] + per2/106522144 [PER2] changes state to the complex of csnk1e/106537235 [CSNK1E] + per2/106522144 [PER2].
- The complex of csnk1e/106537235 [CSNK1E] + per2/106522144 [PER2] inhibits the complex of bmal1a/106524581 [ARNTL] + clockb.
- The complex of bmal1a/106524581 [ARNTL] + clockb induces expression of per2/106522144 [PER2] and dbpa group (dbpa, hlfa, 106528234 [HLF], 106536980 [HLF]).
- dbpa group induces expression of clockb and bmal1a/106524581 [ARNTL].
- The complex of lsm12b + atxn2/106532819 [ATXN2]/106535167 [ATXN2] indirectly activates per2/106522144 [PER2].

## Genes
- clockb (106515206): circadian locomoter output cycles protein kaput isoform X1 [K02223; EC 2.3.1.48]
- 106524581: aryl hydrocarbon receptor nuclear translocator-like protein 2 isoform X1 [K02296]
- bmal1a (106535968): aryl hydrocarbon receptor nuclear translocator-like protein 1 [K02296]
- 106522144: period circadian protein homolog 2-like [K02633]
- per2 (106534467): period circadian protein homolog 2-like isoform X1 [K02633]
- 106535279: glycogen synthase kinase-3 beta [K03083; EC 2.7.11.26]
- csnk1e (106533449): casein kinase I isoform epsilon isoform X1 [K08960; EC 2.7.11.1]
- 106537235: casein kinase I isoform epsilon-like isoform X1 [K08960; EC 2.7.11.1]
- 106528234: hepatic leukemia factor-like [K09057]
- dbpa (106529431): thyrotroph embryonic factor-like [K09057]
- hlfa (106530151): hepatic leukemia factor isoform X1 [K09057]
- 106536980: hepatic leukemia factor-like [K09057]
- 106532819: ataxin-2-like protein [K23625]
- atxn2 (106533633): ataxin-2 isoform X1 [K23625]
- 106535167: LOW QUALITY PROTEIN: ataxin-2-like protein [K23625]
- lsm12b (106535401): protein LSM12 [K23643]

Name of this pathway: Circadian rhythm - fly - Austrofundulus limnaeus (annual killifish)
KEGG pathway alim04711
Class: Organismal Systems > Environmental adaptation

Circadian rhythm is an internal biological clock, which enables to sustain an approximately 24-hour rhythm in the absence of environmental cues. In the fruit fly Drosophila melanogaster, seven genes that contribute to the central clock function are known: period (per), timeless (tim), Clock (Clk), cycle (cyc), vrille (vri), double-time (dbt), and shaggy (sgg). The core of the circadian clock consists of molecular feedback loops where per and tim gene products (PER and TIM proteins) eventually turn off their own transcription. The CLK/CYC heterodimer activates transcription of per and tim genes, while the PER and TIM repressor proteins accumulate in the cytoplasm. After nuclear entry of PER and TIM, transcription is inhibited by direct binding of the PER/TIM heterodimer to the CLK/CYC heterodimer. This shutoff lasts until the PER and TIM proteins are degraded allowing a new round of transcription to occur.
